L-kynurenine degradation in Nilaparvata lugens

Class: Amino-acid degradation. Proteins placed by automatic annotation (unreviewed entries).

Sub-pathway: kynurenate from L-kynurenine
Step 1 of 2: cysteine-S-conjugate beta-lyase (EC 4.4.1.13). Genes: A0A1I9WLL5, A0A1S6KZN2
  an S-substituted L-cysteine + H2O = a thiol + pyruvate + NH4(+) [RHEA:18121]

Not placed at a step:
Other members. Genes: A0A1S6KZC2
